EMBL GEMs Nocardia jiangxiensis NBRC 101359: Mannan Metabolism
Organism: Nocardia jiangxiensis NBRC 101359
3 reactions and 1 gene.
The model file names no subsystems; reactions are grouped by the subsystem or pathway that their identifiers have in BiGG, VMH, KEGG or MetaCyc, so a group may be only a fragment of its pathway.

1. Hydrolysis of galactomannan (extracellular) (GALMAN600a_e)
   149 H2O + Galactomannan (n=600 repeat units mannose, alpha-1,4 man) => 150 Galactomannan(n=4 repeat units mannose, alpha-1,4 man)  (extracellular space)
   Genes: WP_040828383.1

2. Hydrolysis of galactomannan (extracellular) (GALMAN600b_e)
   99 H2O + Galactomannan (n=600 repeat units mannose, alpha-1,4 man) => 100 Galactomannan(n=6 repeat units mannose, alpha-1,4 man)  (extracellular space)
   Genes: WP_040828383.1

3. Hydrolysis of galactomannan (extracellular) (GALMAN600c_e)
   124 H2O + Galactomannan (n=600 repeat units mannose, alpha-1,4 man) => 75 Galactomannan(n=4 repeat units mannose, alpha-1,4 man) + 50 Galactomannan(n=6 repeat units mannose, alpha-1,4 man)  (extracellular space)
   Genes: WP_040828383.1